Protein homeostasis > autophagy > phagophore expansion > ATG12-ATG5-ATG16 conjugation system > regulatory factor (ATG5)
Chenopodium quinoa, MapMan bin assignment (MapMan store resource 546)

Identifier: 19.3.3.3.2
Parent bin: Protein homeostasis > autophagy > phagophore expansion > ATG12-ATG5-ATG16 conjugation system

Genes assigned to this bin (3):
- aur62037479-ra
- aur62037480-ra
- aur62004772-ra
